Organism: Zea mays
Source: MapMan bin assignment (PLAZA 5.0)

Genes assigned to this bin (2):
- LOC100279808 (uncharacterized LOC100279808)
- LOC100279534 (uncharacterized LOC100279534)

MapMan bin: Protein modification > glycosylation > N-linked glycosylation > complex N-glycan maturation > class-II glucosidase II heterodimer > subunit beta
Identifier: 18.1.1.6.2.2
Parent bin: Protein modification > glycosylation > N-linked glycosylation > complex N-glycan maturation > class-II glucosidase II heterodimer
